# Multi-process regulation > G-protein-dependent signalling > heterotrimeric G-protein complex > canonical component alpha (GPA)

Organism: Petunia axillaris
Source: MapMan bin assignment (PLAZA 5.0)

Genes assigned to this bin (1):
- Peaxi162Scf00486g00311

Identifier: 27.9.2.1
Parent bin: Multi-process regulation > G-protein-dependent signalling > heterotrimeric G-protein complex
